Organism: Zoysia japonica ssp. nagirizaki
Source: MapMan bin assignment (PLAZA 5.0)

Genes assigned to this bin (7):
Zjn_sc00012.1.g09740.1.sm.mkhc, Zjn_sc00023.1.g03870.1.sm.mkhc, Zjn_sc00037.1.g05560.1.am.mk, Zjn_sc00053.1.g02670.1.am.mk, Zjn_sc00056.1.g04370.1.am.mk, Zjn_sc00059.1.g00440.1.am.mk, Zjn_sc00636.1.g00010.1.am.mk

MapMan bin: Cell cycle organisation > cell cycle control > cyclin-dependent regulation > cyclin activities > cyclin (CYCP)
Identifier: 13.1.1.1.7
Parent bin: Cell cycle organisation > cell cycle control > cyclin-dependent regulation > cyclin activities
